Phytoene biosynthesis in Streptomyces griseus subsp. griseus NBRC 13350

Class: Carotenoid biosynthesis. Proteins placed by automatic annotation (unreviewed entries).

Other members. Genes: crtB2 (SGR_58t, B1VLY6), crtB (SGR_6828, B1VN32), hopD (SGR_965, B1VTV0)
